Molybdopterin biosynthesis in Blautia pseudococcoides

Class: Cofactor biosynthesis. Proteins placed by automatic annotation (unreviewed entries).

Member: molybdopterin molybdotransferase (EC 2.10.1.1). Genes: A4V09_04910 (A0A1C7I6F7), A4V09_04490 (A0A1C7I8B1), A4V09_11790 (A0A1C7I9N6), A4V09_11715 (A0A1C7I9Q7)
  adenylyl-molybdopterin + molybdate = Mo-molybdopterin + AMP + H(+) [RHEA:35047]
Member: GTP 3',8-cyclase (EC 4.1.99.22). Genes: moaA (A4V09_13190, A0A1C7IAD0)
  GTP + AH2 + S-adenosyl-L-methionine = (8S)-3',8-cyclo-7,8-dihydroguanosine 5'-triphosphate + 5'-deoxyadenosine + L-methionine + A + H(+) [RHEA:49576]
Member: cyclic pyranopterin monophosphate synthase (EC 4.6.1.17). Genes: moaC (A4V09_02705, A0A1C7I754)
  (8S)-3',8-cyclo-7,8-dihydroguanosine 5'-triphosphate = cyclic pyranopterin phosphate + diphosphate [RHEA:49580]
Other members. Genes: A4V09_02710 (A0A1C7I5C0)
